L-phenylalanine degradation in Streptomyces albireticuli

Class: Amino-acid degradation. Proteins placed by automatic annotation (unreviewed entries).

Sub-pathway: acetoacetate and fumarate from L-phenylalanine
Step 4 of 6: homogentisate 1,2-dioxygenase (EC 1.13.11.5). Genes: hmgA (CK936_20445, A0A2A2D6H7)
  homogentisate + O2 = 4-maleylacetoacetate + H(+) [RHEA:15449]

Not placed at a step:
Other members. Genes: fahA (CK936_16045, A0A2A2D661)
